A KEGG organism pathway
Organism: Heterocephalus glaber (naked mole-rat) (Eukaryotes > Animals > Mammals > Rodents)
Genes are placed on KEGG's reference pathway by orthology. The organism may not use every step.

Interactions and regulation (reference wiring, genes placed by orthology)
  Ccl5 group (Ccl5, Ccl3, Ccl18, Ccl8, Ccl14, Ccl16, LOC101707277, 101713702 [CCL15_23], 106007543 [CCL15_23]) activates Ccr1.
  Ccl11 group (Ccl5, Ccl11, Ccl24, Ccl27, Ccl28, 101713702 [CCL15_23], 106007543 [CCL15_23]) activates Ccr3.
  Ccl20 activates Ccr6.
  Ccl1 activates Ccr8.
  Cxcl1/Cxcl6/Cxcl8 activates Cxcr1.
  Cxcl12 activates Cxcr4/Ackr3.
  Il10 activates the complex of Il10rb + Il10ra.
  Tnf activates Tnfrsf1a and Tnfrsf1b.
  Lta activates Tnfrsf1a, Ltbr, Tnfrsf1b and Tnfrsf14.
  Tnfsf14 activates Ltbr and Tnfrsf14.
  Ccl17/Ccl22/Ccl5 activates Ccr4.
  Cxcl1 group (Cxcl1, Cxcl6, Cxcl8, Ppbp) activates Cxcr2.
  Il6 activates Il6r.
  Ccl8/Ccl2/Ccl27 activates Ccr2.
  Ccl25 activates Ccr9/Ackr4.
  Il2 activates the complex of Il2rg + Il2rb + Il2ra and the complex of Il2rg + Il2rb.
  Tnfsf10 activates Tnfrsf10b.
  Ccl3 group (Ccl3, Ccl18, Ccl5, Ccl8, LOC101707277, LOC101719030, LOC147823812, LOC147823927) activates Ccr5.
  Ccl27/Ccl28 activates Ccr10.
  Cxcl9 group (Cxcl9, Cxcl10, Cxcl11, Cxcl13) activates Cxcr3.
  Cxcl13 activates Cxcr5.
  Xcl2 activates Xcr1.
  Il18/Il37 activates the complex of Il18rap + Il18r1.
  Ccl19/Ccl21 activates Ackr4/Ccr7.
  Cx3cl1 activates Cx3cr1.
  Il19/Il20/Il24 activates the complex of Il20rb + Il20ra.
  Il34 activates Csf1r.
  Csf1 activates Csf1r.
  Il20/Il24 activates the complex of Il20rb + Il22ra1.

Genes
  Tnf (101718432): tumor necrosis factor [K03156]
  Tnfrsf1a (101698980): TNF receptor superfamily member 1A [K03158]
  Ltbr (101699564): lymphotoxin beta receptor [K03159]
  Cxcr1 (101712235): C-X-C motif chemokine receptor 1 [K04175]
  Ccr1 (101724812): C-C motif chemokine receptor 1 [K04176]
  Ccr2 (101724105): C-C motif chemokine receptor 2 [K04177]
  Ccr3 (101724462): C-C motif chemokine receptor 3 [K04178]
  Ccr4 (101712312): C-C motif chemokine receptor 4 [K04179]
  Ccr5 (101723738): C-C motif chemokine receptor 5 [K04180]
  Ccr6 (101724124): C-C motif chemokine receptor 6 [K04181]
  Ccr7 (101719311): C-C motif chemokine receptor 7 [K04182]
  Ccr8 (101706054): C-C motif chemokine receptor 8 [K04183]
  Ccr9 (101721877): C-C motif chemokine receptor 9 [K04184]
  Ccr10 (101714793): C-C motif chemokine receptor 10 [K04185]
  Ackr4 (101712630): atypical chemokine receptor 4 [K04186]
  Cxcr3 (101722797): C-X-C motif chemokine receptor 3 [K04188]
  Cxcr4 (101699254): C-X-C motif chemokine receptor 4 [K04189]
  Cxcr5 (101724362): C-X-C motif chemokine receptor 5 [K04190]
  Cx3cr1 (101706400): C-X3-C motif chemokine receptor 1 [K04192]
  Xcr1 (101725439): X-C motif chemokine receptor 1 [K04193]
  Ackr3 (101716371): atypical chemokine receptor 3 [K04304]
  Tnfsf10 (101702439): tumor necrosis factor superfamily member 10 [K04721]
  Tnfrsf10b (101697353): tumor necrosis factor receptor superfamily member 10B [K04722]
  Cxcr2 (101712581): C-X-C motif chemokine receptor 2 [K05050]
  Il6r (101704925): interleukin 6 receptor [K05055]
  Il6st (101703833): interleukin 6 signal transducer [K05060]
  Il2ra (101696651): interleukin 2 receptor subunit alpha [K05068]
  Il2rb (101726369): interleukin 2 receptor subunit beta [K05069]
  Il2rg (101715243): interleukin 2 receptor subunit gamma [K05070]
  Csf1r (101719513): colony stimulating factor 1 receptor [K05090; EC 2.7.10.1]
  Il10ra (101706532): interleukin 10 receptor subunit alpha [K05134]
  Il10rb (101723546): interleukin 10 receptor subunit beta [K05135]
  Il20ra (101699117): interleukin 20 receptor subunit alpha [K05136]
  Il20rb (101721740): interleukin 20 receptor subunit beta [K05137]
  Il22ra1 (101721365): interleukin 22 receptor subunit alpha 1 [K05138]
  Tnfrsf1b (101712824): TNF receptor superfamily member 1B [K05141]
  Tnfrsf14 (101712231): TNF receptor superfamily member 14 [K05152]
  Il18r1 (101713207): interleukin 18 receptor 1 [K05173]
  Il18rap (101721095): interleukin 18 receptor accessory protein [K05174]
  Il6 (101702602): interleukin 6 [K05405]
  LOC101707277 (101707277): C-C motif chemokine 3-like [K05408]
  Ccl3 (101714634): C-C motif chemokine ligand 3 [K05408]
  Ccl18 (106008232): C-C motif chemokine ligand 18 [K05408]
  Cxcl9 (101716950): C-X-C motif chemokine ligand 9 [K05416]
  Il2 (101720581): interleukin 2 [K05429]
  Il10 (101708273): interleukin 10 [K05443]
  Il19 (101725985): interleukin 19 [K05444]
  Csf1 (101709756): colony stimulating factor 1 [K05453]
  Lta (101718783): lymphotoxin alpha [K05468]
  Tnfsf14 (101725636): tumor necrosis factor superfamily member 14 [K05477]
  Il18 (101702804): interleukin 18 [K05482]
  Il37 (101724994): interleukin 37 [K05485]
  Cxcl1 (101705558): growth-regulated alpha protein [K05505]
  Cxcl6 (101707377): alveolar macrophage chemotactic factor [K05506]
  Xcl2 (101716020): cytokine SCM-1 beta [K05507]
  Cx3cl1 (101698061): C-X3-C motif chemokine ligand 1 [K05508]
  101713702: C-C motif chemokine 23-like [K05511]
  106007543: C-C motif chemokine 15-like [K05511]
  Ccl19 (101712542): C-C motif chemokine ligand 19 [K05512]
  Ccl28 (101711298): C-C motif chemokine ligand 28 [K05513]
  Ccl1 (106008237): C-C motif chemokine ligand 1 [K05514]
  Ppbp (101706767): platelet basic protein-like [K10029]
  Cxcl8 (101707734): C-X-C motif chemokine ligand 8 [K10030]
  Cxcl12 (101722912): C-X-C motif chemokine ligand 12 [K10031]
  Cxcl13 (101709372): C-X-C motif chemokine ligand 13 [K10032]
  Cxcl14 (101705206): C-X-C motif chemokine ligand 14 [K10033]
  Ccl5 (101712384): C-C motif chemokine ligand 5 [K12499]
  Cxcl10 (101717531): C-X-C motif chemokine ligand 10 [K12671]
  Cxcl11 (101697728): C-X-C motif chemokine ligand 11 [K12672]
  LOC101719030 (101719030): C-C motif chemokine 4 [K12964]
  LOC147823812 (147823812): C-C motif chemokine 4 [K12964]
  LOC147823927 (147823927): C-C motif chemokine 4 [K12964]
  Ccl25 (101714714): C-C motif chemokine ligand 25 [K13072]
  Ccl2 (101697988): C-C motif chemokine 2 [K14624]
  Ccl20 (101716599): C-C motif chemokine ligand 20 [K14625]
  Ccl21 (101710502): C-C motif chemokine ligand 21 [K16062]
  Ccl8 (101699218): C-C motif chemokine 8 [K16596]
  Ccl11 (101698865): eotaxin [K16597]
  Ccl27 (101710135): C-C motif chemokine ligand 27 [K16598]
  Ccl17 (101697698): C-C motif chemokine ligand 17 [K21083]
  Ccl14 (101713119): C-C motif chemokine ligand 14 [K21092]
  Ccl16 (101712740): C-C motif chemokine ligand 16 [K21093]
  Ccl22 (101699782): C-C motif chemokine ligand 22 [K21095]
  Ccl24 (101711238): C-C motif chemokine ligand 24 [K21097]
  Il34 (101724161): interleukin 34 [K22633]
  Il20 (101707909): interleukin 20 [K22667]
  Il24 (101707178): interleukin 24 [K22668]

The pathway described above: Viral protein interaction with cytokine and cytokine receptor - Heterocephalus glaber (naked mole-rat)
KEGG pathway hgl04061
Class: Environmental Information Processing > Signaling molecules and interaction
